Glycolysis / Gluconeogenesis in Thiohalospira halophila DSM 15071 HL3
Subsystem of EMBL GEMs Thiohalospira halophila DSM 15071 HL3, a genome-scale metabolic model of Thiohalospira halophila DSM 15071 HL3. It holds 18 reactions and 23 genes.
The model file names no subsystems; reactions are grouped by the subsystem or pathway that their identifiers have in BiGG, VMH, KEGG or MetaCyc, so a group may be only a fragment of its pathway.

reaction | equation | compartment | EC | gene rule | PMID
Enolase | D-Glycerate 2-phosphate <-> H2O + Phosphoenolpyruvate | cytosol | 4.2.1.11 | WP_093427315.1 | -
Pyruvate kinase | ADP + H+ + Phosphoenolpyruvate -> ATP + Pyruvate | cytosol | 2.7.1.40 | WP_093427103.1 or WP_093428318.1 | -
L-lactate dehydrogenase | L-Lactate + NAD+ <-> H+ + NADH + Pyruvate | cytosol | 1.1.1.27 | WP_093428453.1 | -
Phosphoenolpyruvate synthase | ATP + H2O + Pyruvate -> AMP + 2 H+ + Phosphoenolpyruvate + Phosphate | cytosol | 2.7.9.2 | WP_093428816.1 | -
Hexokinase (D-glucose:ATP) | ATP + D-Glucose -> ADP + D-Glucose 6-phosphate + H+ | cytosol | 2.7.1.2 | WP_093427236.1 | -
Glucose-6-phosphate isomerase | D-Glucose 6-phosphate <-> D-Fructose 6-phosphate | cytosol | 5.3.1.9 | WP_093427878.1 | -
Phosphofructokinase | ATP + D-Fructose 6-phosphate -> ADP + D-Fructose 1,6-bisphosphate + H+ | cytosol | 2.7.1.11 | WP_093428065.1 | -
Fructose-bisphosphate aldolase | D-Fructose 1,6-bisphosphate <-> Dihydroxyacetone phosphate + Glyceraldehyde 3-phosphate | cytosol | 4.1.2.13 | WP_093428255.1 or WP_093428317.1 | -
Triose-phosphate isomerase | Dihydroxyacetone phosphate <-> Glyceraldehyde 3-phosphate | cytosol | 5.3.1.1 | WP_093429068.1 | -
Glyceraldehyde-3-phosphate dehydrogenase | Glyceraldehyde 3-phosphate + NAD+ + Phosphate <-> 3-Phospho-D-glyceroyl phosphate + H+ + NADH | cytosol | 1.2.1.59 | WP_093428320.1 | -
Phosphoglycerate kinase | 3-Phospho-D-glycerate + ATP <-> 3-Phospho-D-glyceroyl phosphate + ADP | cytosol | 2.7.2.3 | WP_093428319.1 | -
Fructose-bisphosphatase | D-Fructose 1,6-bisphosphate + H2O -> D-Fructose 6-phosphate + Phosphate | cytosol | 3.1.3.11 | WP_093428066.1 | -
Phosphoglycerate mutase | D-Glycerate 2-phosphate <-> 3-Phospho-D-glycerate | cytosol | 5.4.2.12 | WP_093427799.1 or WP_093428047.1 or WP_093428871.1 | -
1,4-alpha-glucan branching enzyme (glycogen -> bglycogen) | Glycogen -> Branching glycogen | cytosol | 2.4.1.18 | WP_093427127.1 | -
Glycogen debranching enzyme (bglycogen -> glycogen) | Branching glycogen -> Glycogen | cytosol | 2.4.1.18 | - | -
Glycogen phosphorylase | Glycogen + Phosphate -> D-Glucose 1-phosphate | cytosol | - | WP_093427124.1 or WP_093427127.1 | -
Glucose-1-phosphate adenylyltransferase | ATP + D-Glucose 1-phosphate + H+ -> ADPglucose + Diphosphate | cytosol | 2.7.7.27 | WP_093426821.1 or WP_093427440.1 | -
Glycogen synthase (ADPGlc) | ADPglucose -> ADP + Glycogen + H+ | cytosol | 2.4.1.21 | WP_093427128.1 or WP_093428217.1 | -